UMP biosynthesis via de novo pathway in Photobacterium proteolyticum

Class: Pyrimidine metabolism. Proteins placed by automatic annotation (unreviewed entries).

Sub-pathway: (S)-dihydroorotate from bicarbonate
Step 1 of 3: carbamoyl-phosphate synthase (glutamine-hydrolyzing) (EC 6.3.5.5); glutaminase (EC 3.5.1.2). Genes: carA (BIT28_01300, A0A1Q9GXS6)
  hydrogencarbonate + L-glutamine + 2 ATP + H2O = carbamoyl phosphate + L-glutamate + 2 ADP + phosphate + 2 H(+) [RHEA:18633]
  L-glutamine + H2O = L-glutamate + NH4(+) [RHEA:15889]
Step 1 of 3: carbamoyl-phosphate synthase (glutamine-hydrolyzing) (EC 6.3.5.5); carbamoyl-phosphate synthase (ammonia) (EC 6.3.4.16). Genes: carB (BIT28_01295, A0A1Q9GXD0)
  hydrogencarbonate + L-glutamine + 2 ATP + H2O = carbamoyl phosphate + L-glutamate + 2 ADP + phosphate + 2 H(+) [RHEA:18633]
  hydrogencarbonate + NH4(+) + 2 ATP = carbamoyl phosphate + 2 ADP + phosphate + 2 H(+) [RHEA:18029]
Step 2 of 3: aspartate carbamoyltransferase (EC 2.1.3.2). Genes: pyrB (BIT28_11710, A0A1Q9GD72)
  carbamoyl phosphate + L-aspartate = N-carbamoyl-L-aspartate + phosphate + H(+) [RHEA:20013]
Step 3 of 3: dihydroorotase (EC 3.5.2.3). Genes: pyrC (BIT28_22035, A0A1Q9GG56)
  (S)-dihydroorotate + H2O = N-carbamoyl-L-aspartate + H(+) [RHEA:24296]

Sub-pathway: orotate from (S)-dihydroorotate (quinone route)
Step 1 of 1: dihydroorotate dehydrogenase (quinone) (EC 1.3.5.2). Genes: pyrD (BIT28_10605, A0A1Q9G6N1)
  (S)-dihydroorotate + a quinone = orotate + a quinol [RHEA:30187]

Sub-pathway: UMP from orotate
Step 1 of 2: orotate phosphoribosyltransferase (EC 2.4.2.10). Genes: pyrE (BIT28_26595, A0A1Q9GUP5)
  orotidine 5'-phosphate + diphosphate = orotate + 5-phospho-alpha-D-ribose 1-diphosphate [RHEA:10380]
Step 2 of 2: orotidine-5'-phosphate decarboxylase (EC 4.1.1.23). Genes: pyrF (BIT28_22230, A0A1Q9GG93)
  orotidine 5'-phosphate + H(+) = UMP + CO2 [RHEA:11596]
